mmsyn_V5_bmb_sw_exnh3_09 (SystemsBioinformatics/ecmtool): genome-scale metabolic model of synthetic bacterium JCVI-Syn3A
File mmsyn_sm13.xml in the GitHub repository SystemsBioinformatics/ecmtool.

The model has 290 reactions, 269 metabolites and 147 genes. Metabolites by compartment: cytosol 201, extracellular space 68.
The model file names no subsystems; reactions are grouped by the subsystem or pathway that their identifiers have in BiGG, VMH, KEGG or MetaCyc, so a group may be only a fragment of its pathway.

Subsystems (reactions, genes):
- Exchange and demand reactions: 69, 0
- Reactions with no subsystem: 58, 41
- Transport: 47, 41
- Nucleotide Salvage Pathway: 31, 15
- Transport, extracellular: 21, 6
- tRNA charging: 19, 20
- Glycolysis / Gluconeogenesis: 10, 10
- Alternate Carbon Metabolism: 6, 4
- Pentose phosphate pathway: 5, 3
- Cofactor and Prosthetic Group Biosynthesis: 4, 3
- Pyruvate metabolism: 2, 2
- Oxidative Phosphorylation: 2, 3
- Pyrimidine metabolism: 2, 2
- Folate Metabolism: 2, 2
- Histidine metabolism: 1, 1
- Anaplerotic Reactions: 1, 1
- Purine metabolism: 1, 2
- Purine and Pyrimidine Biosynthesis: 1, 1
- Vitamins and Cofactor Biosynthesis: 1, 2
- Cysteine Metabolism: 1, 1
- Cell Wall/Membrane/Envelope Metabolism: 1, 1
- Galactose metabolism: 1, 1
- Cell Envelope Biosynthesis: 1, 1
- Glutamate metabolism: 1, 3
- tRNA Metabolism: 1, 1
- Glycine, serine, alanine, and threonine metabolism: 1, 1

Biomass reaction BIOMASS: 0.022954 1,2-diacylglycerol + 2.1e-05 Acyl carrier protein + 0.001776 DNA + 0.005039 RNA + 0.008658 L-Alanine + 0.002484 L-Arginine + 0.006266 L-Asparagine + 0.005442 L-Aspartate + 25.0033 ATP + 0.004658 Calcium + 0.039664 cholesterol + 0.055853 Chloride + 0.02097 cardiolipin + 0.000158 CoA + 0.001095 CTP + 0.000621 L-Cysteine + 1e-06 dUTPase + 5.7e-05 DATP + 3.8e-05 DCTP + 2.2e-05 DGTP + 6.8e-05 DTTP + 0.020433 fatty acid + 0.00021 FAD + 0.017299 Gal-DAG + 0.003283 L-Glutamine + 0.005754 L-Glutamate + 0.009022 Glycine + 0.00219 GTP + 25 H2O + 0.001213 L-Histidine + 0.008749 L-Isoleucine + 0.84016 Potassium + 0.008533 L-Leucine + 0.004288 lipogalactan + 0.009073 L-Lysine + 0.001765 L-Methionine + 0.00021 5,10-methenyltetrahydrofolate tri-L-glutamate + 0.007763 Magnesium + 0.057153 Sodium + 0.000105 NADP+ + 0.039359 phosphatidylglycerol + 0.002961 L-Phenylalanine + 0.003023 L-Proline + 0.012567 protein + 0.00021 pyridoxal phosphate + 0.006713 L-Serine + 0.006344 spermine + 0.006481 triacylglycerol + 0.00021 thiamin diphosphate + 0.006002 L-Threonine + 0.000415 L-Tryptophan + 0.002284 L-Tyrosine + 0.00219 UTP + 0.007066 L-Valine => 25 ADP + Biomass: total + 25 H+ + 24.9609 Phosphate